Fatty acid beta-oxidation in Rhodoglobus vestalii

Class: Lipid metabolism. Proteins placed by automatic annotation (unreviewed entries).

Member: 3-hydroxyacyl-CoA dehydrogenase (EC 1.1.1.35). Genes: FB472_0001 (A0A8H2PWN5)
  a (3S)-3-hydroxyacyl-CoA + NAD(+) = a 3-oxoacyl-CoA + NADH + H(+) [RHEA:22432]
